Glycine cleavage in Acetilactobacillus jinshanensis HSLZ-75

Genome GCF_004359375.1 (Bacilli); 1 of 5 orthologous groups present.

- Lpd, Dihydrolipoyl dehydrogenase (COG1249; EC 1.8.1.4): ELX58_RS00225 (WP_133441187.1, 445 aa), ELX58_RS04045 (WP_133441882.1, 444 aa), ELX58_RS04135 (WP_133441898.1, 452 aa)
  N(6)-[(R)-dihydrolipoyl]-L-lysyl-[protein] + NAD(+) = N(6)-[(R)-lipoyl]-L-lysyl-[protein] + NADH + H(+)
Not found in this genome: GcvP1 (COG0403), GcvP2 (COG1003), GcvT (COG0404), GcvH (COG0509)
